Organism: Sedimenticola selenatireducens. Proteins placed by automatic annotation (unreviewed entries).

Sub-pathway: ppGpp from GDP
Step 1 of 1: guanosine-3',5'-bis(diphosphate) 3'-diphosphatase (EC 3.1.7.2). Genes: spoT (FHP88_13610, A0A557S3D8)
  guanosine 3',5'-bis(diphosphate) + H2O = GDP + diphosphate + H(+) [RHEA:14253]

Pathway: ppGpp biosynthesis (purine metabolism) in Sedimenticola selenatireducens.
